# Photosynthesis > photophosphorylation > photosystem II > assembly > membrane fusion protein (VIPP)

Organism: Aquilegia oxysepala
Source: MapMan bin assignment (PLAZA 5.0)

Genes assigned to this bin (1):
- Aqoxy2G04149

Identifier: 1.1.1.3.24
Parent bin: Photosynthesis > photophosphorylation > photosystem II > assembly
